# Lysine degradation - Cebidichthys violaceus (monkeyface prickleback)
KEGG pathway cve00310
Organism: Cebidichthys violaceus (monkeyface prickleback) (Eukaryotes > Animals > Fishes > other Teleostei)
Derived from the reference map by orthology, which does not show that the pathway is active here.
Class: Metabolism > Amino acid metabolism

## Lysine degradation, lysine => saccharopine => acetoacetyl-CoA (module M00032, complete in this genome)
Step 1: L-Lysine => N6-(L-1,3-Dicarboxypropyl)-L-lysine. N6-(L-1,3-Dicarboxypropyl)-L-lysine + NADP+ + H2O <=> L-Lysine + 2-Oxoglutarate + NADPH + H+ (R00716, EC 1.5.1.8). Catalysed by alpha-aminoadipic semialdehyde synthase: aass (137881303).
Step 2: N6-(L-1,3-Dicarboxypropyl)-L-lysine <=> L-2-Aminoadipate 6-semialdehyde. N6-(L-1,3-Dicarboxypropyl)-L-lysine + NAD+ + H2O <=> L-Glutamate + L-2-Aminoadipate 6-semialdehyde + NADH + H+ (R02313, EC 1.5.1.9). Catalysed by alpha-aminoadipic semialdehyde synthase: aass.
Step 3: L-2-Aminoadipate 6-semialdehyde => L-2-Aminoadipate. L-2-Aminoadipate 6-semialdehyde + NAD+ + H2O <=> L-2-Aminoadipate + NADH + H+ (R03102, EC 1.2.1.31). Catalysed by aldehyde dehydrogenase family 7 member A1: aldh7a1 (137870298). Alternatively: L-2-Aminoadipate 6-semialdehyde + NADP+ + H2O <=> L-2-Aminoadipate + NADPH + H+ (R03103, EC 1.2.1.31). Catalysed by aldehyde dehydrogenase family 7 member A1: aldh7a1.
Step 4: L-2-Aminoadipate <=> 2-Oxoadipate. L-2-Aminoadipate + 2-Oxoglutarate <=> 2-Oxoadipate + L-Glutamate (R01939, EC 2.6.1.39). Catalysed by kynurenine/2-aminoadipate aminotransferase: aadat (137885828).
Step 5: 2-Oxoadipate + Enzyme N6-(lipoyl)lysine => [Dihydrolipoyllysine-residue succinyltransferase] S-glutaryldihydrolipoyllysine. 2-Oxoadipate + Enzyme N6-(lipoyl)lysine <=> [Dihydrolipoyllysine-residue succinyltransferase] S-glutaryldihydrolipoyllysine + CO2 (R01940, EC 1.2.4.-). Catalysed by 2-oxoadipate dehydrogenase E1 component: dhtkd1 (137881536). Alternatively: 2-Oxoadipate + Thiamin diphosphate <=> 4-Carboxy-1-hydroxybutyryl-ThPP + CO2 (R13166, EC 1.2.4.-). Catalysed by 2-oxoadipate dehydrogenase E1 component: dhtkd1. Then: 4-Carboxy-1-hydroxybutyryl-ThPP + Enzyme N6-(lipoyl)lysine <=> [Dihydrolipoyllysine-residue succinyltransferase] S-glutaryldihydrolipoyllysine + Thiamin diphosphate (R13167, EC 1.2.4.-). Catalysed by 2-oxoadipate dehydrogenase E1 component: dhtkd1.
Step 6: [Dihydrolipoyllysine-residue succinyltransferase] S-glutaryldihydrolipoyllysine => Glutaryl-CoA. Glutaryl-CoA + Enzyme N6-(dihydrolipoyl)lysine <=> CoA + [Dihydrolipoyllysine-residue succinyltransferase] S-glutaryldihydrolipoyllysine (R02571, EC 2.3.1.61). Catalysed by 2-oxoglutarate dehydrogenase E2 component (dihydrolipoamide succinyltransferase): dlst (137880388), 137882361.
  Alternative to steps 5-6: 2-Oxoadipate => Glutaryl-CoA. 2-Oxoadipate + CoA + NAD+ <=> Glutaryl-CoA + CO2 + NADH + H+ (R01933, EC 1.2.1.-). Catalysed by dihydrolipoyl dehydrogenase: dldh (137881390); 2-oxoglutarate dehydrogenase E2 component (dihydrolipoamide succinyltransferase): dlst, 137882361; 2-oxoadipate dehydrogenase E1 component: dhtkd1.
Step 7: New starting compound: Enzyme N6-(dihydrolipoyl)lysine => Enzyme N6-(lipoyl)lysine. Enzyme N6-(dihydrolipoyl)lysine + NAD+ <=> Enzyme N6-(lipoyl)lysine + NADH + H+ (R07618, EC 1.8.1.4). Catalysed by dihydrolipoyl dehydrogenase: dldh.
Step 8: From the product of step 6: Glutaryl-CoA => Crotonoyl-CoA. Glutaryl-CoA + Electron-transferring flavoprotein <=> Crotonoyl-CoA + Reduced electron-transferring flavoprotein + CO2 (R02488, EC 1.3.8.6). Catalysed by glutaryl-CoA dehydrogenase: gcdha (137886565), 137892122.
Step 9: Crotonoyl-CoA => (S)-3-Hydroxybutanoyl-CoA. (S)-3-Hydroxybutanoyl-CoA <=> Crotonoyl-CoA + H2O (R03026, EC 4.2.1.17). Catalysed by enoyl-CoA hydratase: echs1 (137881368); enoyl-CoA hydratase / 3-hydroxyacyl-CoA dehydrogenase / 3,2-trans-enoyl-CoA isomerase: ehhadh (137867034); enoyl-CoA hydratase / long-chain 3-hydroxyacyl-CoA dehydrogenase: hadhab (137880413).
Step 10: (S)-3-Hydroxybutanoyl-CoA <=> Acetoacetyl-CoA. (S)-3-Hydroxybutanoyl-CoA + NAD+ <=> Acetoacetyl-CoA + NADH + H+ (R01975, EC 1.1.1.35). Catalysed by 3-hydroxyacyl-CoA dehydrogenase: hadh (137885277); enoyl-CoA hydratase / 3-hydroxyacyl-CoA dehydrogenase / 3,2-trans-enoyl-CoA isomerase: ehhadh.

## Further reactions
  Acetoacetyl-CoA => Acetyl-CoA. 2 Acetyl-CoA <=> CoA + Acetoacetyl-CoA (R00238, EC 2.3.1.9). Catalysed by acetyl-CoA C-acetyltransferase: acat1 (137880138), acat2 (137882281).
  L-Pipecolate => (S)-2,3,4,5-Tetrahydropyridine-2-carboxylate. L-Pipecolate + Oxygen <=> (S)-2,3,4,5-Tetrahydropyridine-2-carboxylate + Hydrogen peroxide (R02204, EC 1.5.3.7). Catalysed by sarcosine oxidase / L-pipecolate oxidase: pipox (137874018).
  Protein lysine => Procollagen 5-hydroxy-L-lysine. Protein lysine + 2-Oxoglutarate + Oxygen <=> Procollagen 5-hydroxy-L-lysine + Succinate + CO2 (R03376, EC 1.14.11.4). Catalysed by procollagen-lysine,2-oxoglutarate 5-dioxygenase 1: plod1a (137889201); procollagen-lysine,2-oxoglutarate 5-dioxygenase 2: plod2 (137871851); lysyl hydroxylase/galactosyltransferase/glucosyltransferase: plod3 (137874394).
  Procollagen 5-hydroxy-L-lysine => 5-(D-Galactosyloxy)-L-lysine-procollagen. UDP-alpha-D-galactose + Procollagen 5-hydroxy-L-lysine <=> UDP + 5-(D-Galactosyloxy)-L-lysine-procollagen (R03380, EC 2.4.1.50). Catalysed by collagen beta-1,O-galactosyltransferase: cercam (137868858), colgalt1a (137878551), colgalt2b (137884271); lysyl hydroxylase/galactosyltransferase/glucosyltransferase: plod3.
  L-Hydroxylysine => 5-Phosphooxy-L-lysine. GTP + L-Hydroxylysine <=> GDP + 5-Phosphooxy-L-lysine (R03378, EC 2.7.1.81). Catalysed by hydroxylysine kinase: hykk.2 (137870333), 137870594.
  5-Phosphooxy-L-lysine => L-2-Aminoadipate 6-semialdehyde. 5-Phosphooxy-L-lysine + H2O <=> L-2-Aminoadipate 6-semialdehyde + Ammonia + Orthophosphate (R10270, EC 4.2.3.134). Catalysed by 5-phosphonooxy-L-lysine phospho-lyase: phykpl (137875419).
  Protein lysine => Protein N6-methyl-L-lysine. Protein lysine + S-Adenosyl-L-methionine <=> Protein N6-methyl-L-lysine + S-Adenosyl-L-homocysteine (R03875, EC 2.1.1.354, 2.1.1.355, 2.1.1.356, 2.1.1.357, 2.1.1.359, 2.1.1.360, 2.1.1.361, 2.1.1.364, 2.1.1.367, 2.1.1.370, 2.1.1.371, 2.1.1.60). Catalysed by [histone H3]-lysine9 N-methyltransferase (ecotropic virus integration site 1 protein): mecom (137871165); [histone H3]-lysine4 N-trimethyltransferase ASH1L: ash1l (137872771), 137891043; [histone H3]-lysine4 N-trimethyltransferase MLL1: kmt2a (137872382); [histone H3]-lysine4 N-trimethyltransferase MLL2: kmt2d (137889633); [histone H3]-lysine4 N-trimethyltransferase MLL3: kmt2cb (137865896), 137892178; [histone H3]-lysine4 N-trimethyltransferase MLL5: kmt2e (137877405); [histone H3]-lysine9 N-trimethyltransferase SUV39H: 137889341; [histone H3]-lysine9 N-trimethyltransferase EHMT: ehmt1a (137866877), ehmt2 (137872816), 137888905; [histone H3]-lysine4 N-trimethyltransferase SETD1: setd1ba (137869038), setd1a (137885581); [histone H3]-lysine36 N-trimethyltransferase: setd2 (137890895); [histone H3]-lysine36 N-dimethyltransferase NSD2: nsd2 (137877820); [histone H3]-lysine4 N-dimethyltransferase / [histone H3]-lysine27 N-dimethyltransferase: nsd3 (137867368); [histone H3]-lysine4/36 N-trimethyltransferase SMYD: smyd1b (137867057), 137868599, 137882319, smyd3 (137887569), smyd2a (137887678); [histone H3]-lysine79 N-trimethyltransferase: dot1l (137884198); [histone H4]-lysine20 N-methyltransferase SETD8: kmt5ab (137867389), kmt5aa (137869207); [histone H3]-lysine27 N-trimethyltransferase EZH2: ezh2 (137872017); [histone H3]-lysine4 N-methyltransferase: setd7 (137875159); [histone H3]-lysine9 N-trimethyltransferase PRDM2: prdm2b (137874085), 137889014; [histone H3]-lysine36 N-dimethyltransferase SETMAR: setmar (137879539); [histone H3]-lysine4 N-trimethyltransferase MLL4: kmt2ba (137872740), kmt2bb (137891730); [histone H3]-lysine36 N-dimethyltransferase NSD1: nsd1a (137875405), nsd1b (137888299); [histone H3]-lysine27 N-trimethyltransferase EZH1: ezh1 (137878353); [histone H3]-lysine9 N-trimethyltransferase SETDB2: setdb2 (137887514); calmodulin-lysine N-methyltransferase: camkmt (137871559); [histone H4]-lysine20 N-methyltransferase PRDM6: prdm6 (137867098); [histone H3]-lysine9 N-methyltransferase: 137889095.
  Protein N6-methyl-L-lysine => Protein N6,N6-dimethyl-L-lysine. S-Adenosyl-L-methionine + Protein N6-methyl-L-lysine <=> S-Adenosyl-L-homocysteine + Protein N6,N6-dimethyl-L-lysine (R04866, EC 2.1.1.354, 2.1.1.355, 2.1.1.356, 2.1.1.357, 2.1.1.359, 2.1.1.360, 2.1.1.362, 2.1.1.370, 2.1.1.371, 2.1.1.60). Catalysed by [histone H3]-lysine4 N-trimethyltransferase ASH1L: ash1l, 137891043; [histone H3]-lysine4 N-trimethyltransferase MLL1: kmt2a; [histone H3]-lysine4 N-trimethyltransferase MLL2: kmt2d; [histone H3]-lysine4 N-trimethyltransferase MLL3: kmt2cb, 137892178; [histone H3]-lysine4 N-trimethyltransferase MLL5: kmt2e; [histone H3]-lysine9 N-trimethyltransferase SUV39H: 137889341; [histone H3]-lysine9 N-trimethyltransferase EHMT: ehmt1a, ehmt2, 137888905; [histone H3]-lysine4 N-trimethyltransferase SETD1: setd1ba, setd1a; [histone H3]-lysine36 N-trimethyltransferase: setd2; [histone H3]-lysine36 N-dimethyltransferase NSD2: nsd2; [histone H3]-lysine4 N-dimethyltransferase / [histone H3]-lysine27 N-dimethyltransferase: nsd3; [histone H3]-lysine4/36 N-trimethyltransferase SMYD: smyd1b, 137868599, 137882319, smyd3, smyd2a; [histone H3]-lysine79 N-trimethyltransferase: dot1l; [histone H4]-N-methyl-L-lysine20 N-methyltransferase: kmt5b (137882117), kmt5c (137885632); [histone H3]-lysine27 N-trimethyltransferase EZH2: ezh2; [histone H3]-lysine9 N-trimethyltransferase PRDM2: prdm2b, 137889014; [histone H3]-lysine36 N-dimethyltransferase SETMAR: setmar; [histone H3]-lysine4 N-trimethyltransferase MLL4: kmt2ba, kmt2bb; [histone H3]-lysine36 N-dimethyltransferase NSD1: nsd1a, nsd1b; [histone H3]-lysine27 N-trimethyltransferase EZH1: ezh1; [histone H3]-lysine9 N-trimethyltransferase SETDB2: setdb2; calmodulin-lysine N-methyltransferase: camkmt.
  Protein N6,N6-dimethyl-L-lysine => Protein N6,N6,N6-trimethyl-L-lysine. S-Adenosyl-L-methionine + Protein N6,N6-dimethyl-L-lysine <=> S-Adenosyl-L-homocysteine + Protein N6,N6,N6-trimethyl-L-lysine (R04867, EC 2.1.1.354, 2.1.1.355, 2.1.1.356, 2.1.1.359, 2.1.1.360, 2.1.1.366, 2.1.1.60). Catalysed by [histone H3]-lysine4 N-trimethyltransferase ASH1L: ash1l, 137891043; [histone H3]-lysine4 N-trimethyltransferase MLL1: kmt2a; [histone H3]-lysine4 N-trimethyltransferase MLL2: kmt2d; [histone H3]-lysine4 N-trimethyltransferase MLL3: kmt2cb, 137892178; [histone H3]-lysine4 N-trimethyltransferase MLL5: kmt2e; [histone H3]-lysine9 N-trimethyltransferase SUV39H: 137889341; [histone H3]-lysine9 N-trimethyltransferase EHMT: ehmt1a, ehmt2, 137888905; [histone H3]-N6,N6-dimethyl-lysine9 N-methyltransferase: setdb1b (137891264); [histone H3]-lysine4 N-trimethyltransferase SETD1: setd1ba, setd1a; [histone H3]-lysine36 N-trimethyltransferase: setd2; [histone H3]-lysine36 N-dimethyltransferase NSD2: nsd2; [histone H3]-lysine4 N-dimethyltransferase / [histone H3]-lysine27 N-dimethyltransferase: nsd3; [histone H3]-lysine4/36 N-trimethyltransferase SMYD: smyd1b, 137868599, 137882319, smyd3, smyd2a; [histone H3]-lysine79 N-trimethyltransferase: dot1l; [histone H3]-lysine27 N-trimethyltransferase EZH2: ezh2; [histone H3]-lysine9 N-trimethyltransferase PRDM2: prdm2b, 137889014; [histone H3]-lysine4 N-trimethyltransferase MLL4: kmt2ba, kmt2bb; [histone H3]-lysine36 N-dimethyltransferase NSD1: nsd1a, nsd1b; [histone H3]-lysine27 N-trimethyltransferase EZH1: ezh1; [histone H3]-lysine9 N-trimethyltransferase SETDB2: setdb2; calmodulin-lysine N-methyltransferase: camkmt.
  N6,N6,N6-Trimethyl-L-lysine => (3S)-3-Hydroxy-N6,N6,N6-trimethyl-L-lysine. N6,N6,N6-Trimethyl-L-lysine + 2-Oxoglutarate + Oxygen <=> (3S)-3-Hydroxy-N6,N6,N6-trimethyl-L-lysine + Succinate + CO2 (R03451, EC 1.14.11.8). Catalysed by trimethyllysine dioxygenase: tmlhe (137886838).
  4-Trimethylammoniobutanal => 4-Trimethylammoniobutanoate. 4-Trimethylammoniobutanal + NAD+ + H2O <=> 4-Trimethylammoniobutanoate + NADH + H+ (R03283, EC 1.2.1.3, 1.2.1.47). Catalysed by aldehyde dehydrogenase (NAD+): aldh3a2b (137876501), 137876653, 137876670, 137890466, aldh16a1 (137892113); aldehyde dehydrogenase family 9 member A1: aldh9a1b (137866026), aldh9a1a.1 (137870548); aldehyde dehydrogenase family 7 member A1: aldh7a1.
  4-Trimethylammoniobutanoate => Carnitine. 4-Trimethylammoniobutanoate + 2-Oxoglutarate + Oxygen <=> Carnitine + Succinate + CO2 (R02397, EC 1.14.11.1). Catalysed by gamma-butyrobetaine dioxygenase: bbox1 (137882129).

## Modules complete in this genome
  Lysine degradation, lysine => saccharopine => acetoacetyl-CoA (M00032)
